One subsystem of EMBL GEMs Eubacterium xylanophilum ATCC 35991, a genome-scale metabolic model of Eubacterium xylanophilum ATCC 35991: 17 reactions and 20 genes.
The model file names no subsystems; reactions are grouped by the subsystem or pathway that their identifiers have in BiGG, VMH, KEGG or MetaCyc, so a group may be only a fragment of its pathway.

1. Alcohol dehydrogenase (ethanol, NADP), EC 1.1.1.1, 1.1.1.184, 1.1.1.2
   Ethanol + NADP+ <-> Acetaldehyde + H+ + NADPH  (cytosol)

2. Enolase, EC 4.2.1.11
   D-Glycerate 2-phosphate <-> H2O + Phosphoenolpyruvate  (cytosol)
   Genes: WP_026834609.1

3. Pyruvate kinase, EC 2.7.1.40
   ADP + H+ + Phosphoenolpyruvate -> ATP + Pyruvate  (cytosol)
   Genes: WP_034784869.1 or WP_084554867.1

4. Glucose 6 phosphate isomerase, EC 5.3.1.9
   Beta D glucose 6 phosphate <-> D-Fructose 6-phosphate  (cytosol)
   Genes: WP_026835247.1

5. Phosphofructokinase, EC 2.7.1.11
   ATP + D-Fructose 6-phosphate -> ADP + D-Fructose 1,6-bisphosphate + H+  (cytosol)
   Genes: WP_026834583.1 or WP_026835978.1

6. Fructose-bisphosphate aldolase, EC 4.1.2.13
   D-Fructose 1,6-bisphosphate <-> Dihydroxyacetone phosphate + Glyceraldehyde 3-phosphate  (cytosol)
   Genes: WP_026834467.1

7. Triose-phosphate isomerase, EC 5.3.1.1
   Dihydroxyacetone phosphate <-> Glyceraldehyde 3-phosphate  (cytosol)
   Genes: WP_026834671.1

8. Glyceraldehyde-3-phosphate dehydrogenase, EC 1.2.1.59
   Glyceraldehyde 3-phosphate + NAD+ + Phosphate <-> 3-Phospho-D-glyceroyl phosphate + H+ + NADH  (cytosol)
   Genes: WP_026834669.1

9. Phosphoglycerate kinase, EC 2.7.2.3
   3-Phospho-D-glycerate + ATP <-> 3-Phospho-D-glyceroyl phosphate + ADP  (cytosol)
   Genes: WP_026834670.1

10. Glucose-6-phosphate isomerase, EC 5.3.1.9
   D-Glucose 6-phosphate <-> D-Fructose 6-phosphate  (cytosol)
   Genes: WP_026835247.1

11. Hexokinase (D-glucose:ATP), EC 2.7.1.2
   ATP + D-Glucose -> ADP + D-Glucose 6-phosphate + H+  (cytosol)
   Genes: WP_026834577.1

12. Phosphoglycerate mutase, EC 5.4.2.12
   D-Glycerate 2-phosphate <-> 3-Phospho-D-glycerate  (cytosol)
   Genes: WP_026834653.1 or WP_026834776.1 or WP_026834797.1

13. 1,4-alpha-glucan branching enzyme (glycogen -> bglycogen), EC 2.4.1.18
   Glycogen -> Branching glycogen  (cytosol)
   Genes: WP_026834384.1

14. Glycogen phosphorylase, EC 2.4.1.1
   Branching glycogen + Phosphate -> D-Glucose 1-phosphate  (cytosol)
   Genes: WP_026835115.1 or WP_026835546.1

15. Glucose-1-phosphate adenylyltransferase, EC 2.7.7.27
   ATP + D-Glucose 1-phosphate + H+ -> ADPglucose + Diphosphate  (cytosol)
   Genes: WP_026835075.1 or WP_026835076.1

16. Glycogen synthase (ADPGlc), EC 2.4.1.21
   ADPglucose -> ADP + Glycogen + H+  (cytosol)
   Genes: WP_026834668.1

17. Glycogen phosphorylase
   Glycogen + Phosphate -> D-Glucose 1-phosphate  (cytosol)
   Genes: WP_026834384.1 or WP_026835115.1 or WP_026835546.1

Genes: WP_026834609.1, WP_026834467.1, WP_026835247.1, WP_026834669.1, WP_026834384.1, WP_026835115.1, WP_026835546.1, WP_026834668.1, WP_026835075.1, WP_026835076.1, WP_026834577.1, WP_026834583.1, WP_026835978.1, WP_026834670.1, WP_026834653.1, WP_026834776.1, WP_026834797.1, WP_034784869.1, WP_084554867.1, WP_026834671.1

Subsystem: Glycolysis / Gluconeogenesis